Selenocysteinyl-tRNA(Sec) biosynthesis in Shewanella benthica KT99

Class: Aminoacyl-tRNA biosynthesis. Proteins placed by automatic annotation (unreviewed entries).

Sub-pathway: L-seryl-tRNA(Sec) from L-serine and tRNA(Sec)
Step 1 of 1: serine--tRNA ligase (EC 6.1.1.11). Genes: serS (KT99_13257, A9DLZ9)
  tRNA(Sec) + L-serine + ATP = L-seryl-tRNA(Sec) + AMP + diphosphate + H(+) [RHEA:42580]
  tRNA(Ser) + L-serine + ATP = L-seryl-tRNA(Ser) + AMP + diphosphate + H(+) [RHEA:12292]
